Glycolysis/gluconeogenesis in Bifidobacterium pullorum LMG 21816
Subsystem of AGORA2 Bifidobacterium pullorum LMG 21816, a genome-scale metabolic model of Bifidobacterium pullorum LMG 21816, version 2.01. It holds 22 reactions and 15 genes.

1. 6-phospho-beta-glucosidase, EC 3.2.1.86
   H2O + Salicin 6-phosphate -> 2-(Hydroxymethyl)phenol + D-Glucose 6-phosphate  (cytosol)

2. alpha-D-Glucose 6-phosphate ketol-isomerase, EC 5.3.1.9
   D-Glucose 6-phosphate <-> beta-D-glucose 6-phosphate  (cytosol)
   Genes: BPULL_RS07130

3. beta-D-Glucose 6-phosphate ketol-isomerase, EC 5.3.1.9
   beta-D-glucose 6-phosphate <-> D-Fructose 6-phosphate  (cytosol)
   Genes: BPULL_RS07130

4. Phosphofructokinase, EC 2.7.1.11
   ATP + D-Fructose 6-phosphate -> ADP + D-Fructose 1,6-bisphosphate + H+  (cytosol)

5. Fructose-Bisphosphate Aldolase, EC 4.1.2.13
   D-Fructose 1,6-bisphosphate <-> Dihydroxyacetone phosphate + Glyceraldehyde 3-phosphate  (cytosol)
   Genes: BPULL_RS05180

6. Triose-Phosphate Isomerase, EC 5.3.1.1
   Dihydroxyacetone phosphate <-> Glyceraldehyde 3-phosphate  (cytosol)
   Genes: BPULL_RS02040

7. Glyceraldehyde-3-Phosphate Dehydrogenase, EC 1.2.1.12, 1.2.1.59
   Glyceraldehyde 3-phosphate + NAD+ + phosphate <-> 3-Phospho-D-glyceroyl phosphate + H+ + NADH  (cytosol)
   Genes: BPULL_RS00440

8. Phosphoglycerate Kinase, EC 2.7.2.3
   3-Phospho-D-glycerate + ATP <-> 3-Phospho-D-glyceroyl phosphate + ADP  (cytosol)
   Genes: BPULL_RS02035

9. Glucose-6-Phosphate Isomerase, EC 5.3.1.9
   D-Glucose 6-phosphate <-> D-Fructose 6-phosphate  (cytosol)
   Genes: BPULL_RS07130

10. Phosphoglucomutase, EC 5.4.2.2, 5.4.2.5, 5.4.2.8
   D-Glucose 1-phosphate <-> D-Glucose 6-phosphate  (cytosol)
   Genes: BPULL_RS08210

11. alcohol dehydrogenase (ethanol), EC 1.1.1.1, 1.1.1.71
   Ethanol + NAD+ <-> Acetaldehyde + H+ + NADH  (cytosol)
   Genes: BPULL_RS06675

12. Aldehyde Dehydrogenase (Acetaldehyde, NAD), EC 1.2.1.3, 1.2.1.5
   Acetaldehyde + H2O + NAD+ -> Acetate + 2 H+ + NADH  (cytosol)
   Genes: BPULL_RS04405

13. Enolase, EC 4.2.1.11
   D-Glycerate 2-phosphate <-> H2O + Phosphoenolpyruvate  (cytosol)
   Genes: BPULL_RS01170

14. Pyruvate Kinase, EC 2.7.1.40
   ADP + H+ + Phosphoenolpyruvate -> ATP + Pyruvate  (cytosol)
   Genes: BPULL_RS01330

15. L-Lactate Dehydrogenase, EC 1.1.1.27
   L-lactate + NAD+ <-> H+ + NADH + Pyruvate  (cytosol)
   Genes: BPULL_RS00185

16. aldose 1-epimerase (glucose), reversible, EC 5.1.3.3
   beta D-glucose <-> D-glucose  (cytosol)
   Genes: BPULL_RS02550

17. Hexokinase (D-Glucose:ATP), EC 2.7.1.1, 2.7.1.2
   ATP + D-glucose -> ADP + D-Glucose 6-phosphate + H+  (cytosol)

18. glucose-1-phosphate adenylyltransferase, EC 2.7.7.27
   ATP + D-Glucose 1-phosphate + H+ -> ADP alpha-D-glucoside(2-) + Diphosphate  (cytosol)
   Genes: BPULL_RS01670 and unknown gene

19. pyruvate dehydrogenase (dihydrolipoamide dehydrogenase), EC 1.8.1.4
   dihydrolipoamide + NAD+ -> H+ + lipoamide + NADH  (cytosol)
   Genes: BPULL_RS03085

20. Phosphofructokinase, EC 2.7.1.11
   ATP + D-Tagatose 6-phosphate -> ADP + H+ + D-Tagatose 1,6-biphosphate  (cytosol)

21. Phosphoglycerate Mutase, EC 5.4.2.1, 5.4.2.11, 5.4.2.12
   D-Glycerate 2-phosphate <-> 3-Phospho-D-glycerate  (cytosol)
   Genes: BPULL_RS08325

22. D-Glyceraldehyde:NAD+ Oxidoreductase Ec:1.2.1.3
   D-Glyceraldehyde + H2O + NAD+ <-> D-glycerate + 2 H+ + NADH  (cytosol)
   Genes: BPULL_RS04405

Genes: BPULL_RS06675, BPULL_RS04405, BPULL_RS01170, BPULL_RS05180, BPULL_RS07130, BPULL_RS02550, BPULL_RS00440, BPULL_RS01670, BPULL_RS00185, BPULL_RS03085, BPULL_RS02035, BPULL_RS08325, BPULL_RS08210, BPULL_RS01330, BPULL_RS02040